L-kynurenine degradation in Achromobacter insuavis

Class: Amino-acid degradation. Proteins placed by automatic annotation (unreviewed entries).

Sub-pathway: L-alanine and anthranilate from L-kynurenine
Step 1 of 1: kynureninase (EC 3.7.1.3). Genes: kynU (LMG26845_04628, A0A6J5B2N6)
  L-kynurenine + H2O = anthranilate + L-alanine + H(+) [RHEA:16813]
  3-hydroxy-L-kynurenine + H2O = 3-hydroxyanthranilate + L-alanine + H(+) [RHEA:25143]
